Organism: Camelus ferus. Proteins placed by automatic annotation (unreviewed entries).

Sub-pathway: acetoacetate and fumarate from L-phenylalanine
Step 1 of 6: phenylalanine 4-monooxygenase (EC 1.14.16.1). Genes: PAH (A0A8B6YT31)
  (6R)-L-erythro-5,6,7,8-tetrahydrobiopterin + L-phenylalanine + O2 = (4aS,6R)-4a-hydroxy-L-erythro-5,6,7,8-tetrahydrobiopterin + L-tyrosine [RHEA:20273]
Step 2 of 6: tyrosine transaminase (EC 2.6.1.5); aromatic-amino-acid transaminase (EC 2.6.1.57). Genes: TAT (A0A8B6YEU3)
  L-tyrosine + 2-oxoglutarate = 3-(4-hydroxyphenyl)pyruvate + L-glutamate [RHEA:15093]
Step 4 of 6: homogentisate 1,2-dioxygenase (EC 1.13.11.5). Genes: HGD (A0A8B6YKM0)
  homogentisate + O2 = 4-maleylacetoacetate + H(+) [RHEA:15449]
Step 5 of 6: maleylacetoacetate isomerase (EC 5.2.1.2). Genes: GSTZ1 (A0A8B8T7V5)
  4-maleylacetoacetate = 4-fumarylacetoacetate [RHEA:14817]
Step 5 of 6: maleylacetoacetate isomerase (EC 5.2.1.2); glutathione transferase (EC 2.5.1.18). Genes: GSTZ1 (A0A8B6YF41)
  4-maleylacetoacetate = 4-fumarylacetoacetate [RHEA:14817]
  RX + glutathione = an S-substituted glutathione + a halide anion + H(+) [RHEA:16437]
Step 6 of 6: fumarylacetoacetase (EC 3.7.1.2). Genes: FAH (A0A8B6YJT4)
  4-fumarylacetoacetate + H2O = acetoacetate + fumarate + H(+) [RHEA:10244]

Pathway: L-phenylalanine degradation (amino-acid degradation) in Camelus ferus.
